# C5-Branched dibasic acid metabolism - Tessaracoccus lacteus
KEGG pathway tls00660
Organism: Tessaracoccus lacteus (Prokaryotes > Bacteria > Actinomycetota > Tessaracoccus)
Derived from the reference map by orthology, which does not show that the pathway is active here.
Only part of this genome's gene assignments is listed here.
Class: Metabolism > Carbohydrate metabolism

Reactions:
  (R)-2-Methylmalate <=> 2-Methylmaleate. (R)-2-Methylmalate <=> 2-Methylmaleate + H2O (R03896, EC 4.2.1.35). Catalysed by 3-isopropylmalate/(R)-2-methylmalate dehydratase large subunit: leuC (QH948_08545); 3-isopropylmalate/(R)-2-methylmalate dehydratase small subunit: leuD (QH948_08540).
  2-Methylmaleate <=> D-erythro-3-Methylmalate. 2-Methylmaleate + H2O <=> D-erythro-3-Methylmalate (R03898, EC 4.2.1.35). Catalysed by 3-isopropylmalate/(R)-2-methylmalate dehydratase large subunit: leuC; 3-isopropylmalate/(R)-2-methylmalate dehydratase small subunit: leuD.
  Pyruvate => (S)-2-Acetolactate. (S)-2-Acetolactate + CO2 <=> 2 Pyruvate (R00226, EC 2.2.1.6). Catalysed by acetolactate synthase I/III small subunit: ilvN (QH948_08605).
  Itaconate <=> Itaconyl-CoA. ATP + Itaconate + CoA <=> ADP + Orthophosphate + Itaconyl-CoA (R02404, EC 6.2.1.5). Catalysed by succinyl-CoA synthetase alpha subunit: sucD (QH948_10220); succinyl-CoA synthetase beta subunit: sucC (QH948_10225).
